S-adenosylmethioninamine biosynthesis in Paenibacillus cellulosilyticus

Class: Amine and polyamine biosynthesis. Proteins placed by automatic annotation (unreviewed entries).

Sub-pathway: S-adenosylmethioninamine from S-adenosyl-L-methionine
Step 1 of 1: adenosylmethionine decarboxylase (EC 4.1.1.50). Genes: speD (DFQ01_11781, A0A2V2YTH6)
  S-adenosyl-L-methionine + H(+) = S-adenosyl 3-(methylsulfanyl)propylamine + CO2 [RHEA:15981]
